Organism: Cystobacter ferrugineus. Proteins placed by automatic annotation (unreviewed entries).

Member: cysteine desulfurase (EC 2.8.1.7). Genes: iscS (BON30_25240, A0A1L9B841)
  (sulfur carrier)-H + L-cysteine = (sulfur carrier)-SH + L-alanine [RHEA:43892]

Pathway: iron-sulfur cluster biosynthesis (cofactor biosynthesis) in Cystobacter ferrugineus.
